Pyrimidine biosynthesis in Candidatus Saccharimonadaceae bacterium ML1

Genome GCA_030253535.1 (Other_Bacteria); 5 of 10 orthologous groups present.

- PyrD, Dihydroorotate dehydrogenase (COG0167; EC 1.3.5.2): SEML1_0225 (WIO45855.1, 375 aa)
  (S)-dihydroorotate + a quinone = orotate + a quinol
- PyrE, Orotate phosphoribosyltransferase (COG0461; EC 2.4.2.10): SEML1_0424 (WIO46049.1, 306 aa)
  orotidine 5'-phosphate + diphosphate = orotate + 5-phospho-alpha-D-ribose 1-diphosphate
- Adk, Adenylate kinase (COG0563; EC 2.7.4.3): SEML1_0172 (WIO45802.1, 183 aa)
  AMP + ATP = 2 ADP
- Ndk, Nucleoside diphosphate kinase (COG0105; EC 2.7.4.6): SEML1_0118 (WIO45758.1, 168 aa)
  (1) a ribonucleoside 5'-diphosphate + ATP = a ribonucleoside 5'-triphosphate + ADP. (2) a 2'-deoxyribonucleoside 5'-diphosphate + ATP = a 2'-deoxyribonucleoside 5'-triphosphate + ADP
- PyrG, CTP synthase (UTP-ammonia lyase) (COG0504; EC 6.3.4.2): SEML1_0029 (WIO45673.1, 528 aa)
  UTP + L-glutamine + ATP + H2O = CTP + L-glutamate + ADP + phosphate + 2 H(+)
Not found in this genome: PyrB (COG0540), PyrC (COG0418), AllB (COG0044), PyrF (COG0284), PyrH (COG0528)
